AMP biosynthesis via salvage pathway in Paremcibacter congregatus

Class: Purine metabolism. Proteins placed by automatic annotation (unreviewed entries).

Sub-pathway: AMP from ADP
Step 1 of 1: adenylate kinase (EC 2.7.4.3). Genes: adk (CRD36_16360, A0A2G4YMH7)
  AMP + ATP = 2 ADP [RHEA:12973]
